Toll and Imd signaling pathway - Hipposideros armiger (great roundleaf bat)
KEGG pathway hai04624
Organism: Hipposideros armiger (great roundleaf bat) (Eukaryotes > Animals > Mammals > Chiroptera)
Genes are placed on KEGG's reference pathway by orthology. The organism may not use every step.
Class: Organismal Systems > Immune system

Interactions and regulation (reference wiring, genes placed by orthology):
Key: -> activation, -| inhibition, => induced expression, =| repressed expression, --- binding, -+- dissociation, ..> indirect effect, -/- lost interaction, ... state change.
IRAK4 --- MYD88; IRAK1
IRAK1 phosphorylates NFKBIA
NFKBIA --- REL
FBXW11/BTRC -> NFKBIA (ubiquitination)
DUOX1/109396662 [DUOX] -> Hydrogen peroxide
MAP3K4 -> MAP2K3 (phosphorylation)
MAP2K3 -> MAPK14 group (MAPK14, MAPK13, MAPK12, MAPK11) (phosphorylation)
MAPK14 group -> ATF2 (phosphorylation)
UBE2D3/UBE2D1/UBE2D2 --- UBE2V1 group (UBE2V1, UBE2V2, 109389211 [UBE2V], 109392920 [UBE2V]); BIRC3/109375115 [BIRC2_3]/109376360 [BIRC2_3]
UBE2V1 group --- UBE2N/109378174 [UBE2N]/109387672 [UBE2N]
BIRC3/109375115 [BIRC2_3]/109376360 [BIRC2_3] --- UBE2N/109378174 [UBE2N]/109387672 [UBE2N]
BIRC3/109375115 [BIRC2_3]/109376360 [BIRC2_3] --- CASP8 (ubiquitination)
CASP8 --- FADD
MAP3K7 -> MAP2K7 (phosphorylation)
MAP3K7 --- TAB2
MAP2K7 -> MAPK8/MAPK9/109377948 [JNK] (phosphorylation)
IKBKB -> NFKB1 (phosphorylation)
FAF1 -| NFKB1

Genes:
PGLYRP4 (109373481): peptidoglycan recognition protein [K01446]
109373487: peptidoglycan recognition protein [K01446]
PGLYRP1 (109374747): peptidoglycan recognition protein [K01446]
FADD (109389315): FAS-associated death domain protein [K02373]
NFKB1 (109372541): nuclear factor NF-kappa-B p105 subunit isoform X1 [K02580]
FBXW11 (109379398): F-box/WD repeat-containing protein 11 isoform X1 [K03362]
BTRC (109379675): F-box/WD repeat-containing protein 1A isoform X1 [K03362]
CASP8 (109379228): caspase-8 [K04398; EC 3.4.22.61]
TAB2 (109380888): TGF-beta-activated kinase 1 and MAP3K7-binding protein 2 [K04404]
MAP3K7 (109389465): mitogen-activated protein kinase kinase kinase 7 isoform X1 [K04427; EC 2.7.11.25]
MAP3K4 (109394013): mitogen-activated protein kinase kinase kinase 4 isoform X1 [K04428; EC 2.7.11.25]
MAP2K7 (109396087): dual specificity mitogen-activated protein kinase kinase 7 isoform X1 [K04431; EC 2.7.12.2]
MAP2K3 (109390353): dual specificity mitogen-activated protein kinase kinase 3 isoform X1 [K04432; EC 2.7.12.2]
109377948: mitogen-activated protein kinase 10 [K04440; EC 2.7.11.24]
MAPK8 (109392215): mitogen-activated protein kinase 8 isoform X1 [K04440; EC 2.7.11.24]
MAPK9 (109392748): mitogen-activated protein kinase 9 [K04440; EC 2.7.11.24]
MAPK14 (109395979): mitogen-activated protein kinase 14 isoform X1 [K04441; EC 2.7.11.24]
MAPK13 (109395980): mitogen-activated protein kinase 13 isoform X1 [K04441; EC 2.7.11.24]
MAPK12 (109396629): mitogen-activated protein kinase 12 isoform X1 [K04441; EC 2.7.11.24]
MAPK11 (109396630): mitogen-activated protein kinase 11 isoform X1 [K04441; EC 2.7.11.24]
JUN (109371251): transcription factor AP-1 [K04448]
109371257: transcription factor AP-1 [K04448]
ATF2 (109388738): cyclic AMP-dependent transcription factor ATF-2 isoform X1 [K04450]
MYD88 (109393491): myeloid differentiation primary response protein MyD88 [K04729]
IRAK1 (109394352): interleukin-1 receptor-associated kinase 1 [K04730; EC 2.7.11.1]
IRAK4 (109388403): interleukin-1 receptor-associated kinase 4 isoform X1 [K04733; EC 2.7.11.1]
NFKBIA (109383860): NF-kappa-B inhibitor alpha [K04734]
UBE2D3 (109372537): ubiquitin-conjugating enzyme E2 D3 isoform X1 [K06689; EC 2.3.2.23]
UBE2D1 (109380646): ubiquitin-conjugating enzyme E2 D1 [K06689; EC 2.3.2.23]
UBE2D2 (109393235): ubiquitin-conjugating enzyme E2 D2 [K06689; EC 2.3.2.23]
IKBKB (109386279): inhibitor of nuclear factor kappa-B kinase subunit beta isoform X1 [K07209; EC 2.7.11.10]
REL (109379353): proto-oncogene c-Rel [K09254]
ANK2 (109390281): ankyrin-2 [K09255]
109378174: ubiquitin-conjugating enzyme E2 N-like [K10580; EC 2.3.2.23]
109387672: ubiquitin-conjugating enzyme E2 N-like [K10580; EC 2.3.2.23]
UBE2N (109392672): ubiquitin-conjugating enzyme E2 N [K10580; EC 2.3.2.23]
UBE2V1 (109381861): ubiquitin-conjugating enzyme E2 variant 1 isoform X1 [K10704]
109389211: ubiquitin-conjugating enzyme E2 variant 1-like isoform X1 [K10704]
UBE2V2 (109392684): ubiquitin-conjugating enzyme E2 variant 2 isoform X1 [K10704]
109392920: ubiquitin-conjugating enzyme E2 variant 1-like [K10704]
DUOX1 (109396658): dual oxidase 1 [K13411; EC 1.6.3.1, 1.11.1.-]
109396662: dual oxidase 2-like [K13411; EC 1.6.3.1, 1.11.1.-]
109375115: baculoviral IAP repeat-containing protein 2-like [K16060]
BIRC3 (109375125): baculoviral IAP repeat-containing protein 3 isoform X1 [K16060]
109376360: LOW QUALITY PROTEIN: putative inhibitor of apoptosis [K16060]
FAF1 (109390268): FAS-associated factor 1 [K20703]
